5-phospho-alpha-D-ribose 1-diphosphate biosynthesis in Microbispora triticiradicis

Class: Metabolic intermediate biosynthesis. Proteins placed by automatic annotation (unreviewed entries).

Sub-pathway: 5-phospho-alpha-D-ribose 1-diphosphate from D-ribose 5-phosphate (route I)
Step 1 of 1: ribose-phosphate diphosphokinase (EC 2.7.6.1). Genes: prs (FED44_21420, A0A5R8YVH6)
  D-ribose 5-phosphate + ATP = 5-phospho-alpha-D-ribose 1-diphosphate + AMP + H(+) [RHEA:15609]
